RNA processing > organelle machinery > pre-mRNA splicing > mitochondrial RNA splicing > group-II intron splicing > splicing factor (MISF68)
Lotus japonicus, MapMan bin assignment (PLAZA 5.0)

Identifier: 16.11.4.2.1.11
Parent bin: RNA processing > organelle machinery > pre-mRNA splicing > mitochondrial RNA splicing > group-II intron splicing

Genes assigned to this bin (1):
- Lj3g0002516
